Dafachronic acid biosynthesis in Drosophila guanche

Class: Steroid hormone biosynthesis. Proteins placed by automatic annotation (unreviewed entries).

Member: cholesterol 7-desaturase (EC 1.14.19.21). Genes: DGUA_6G019857 (A0A3B0KP26)
  cholesterol + NADPH + O2 + H(+) = 7-dehydrocholesterol + NADP(+) + 2 H2O [RHEA:45024]
  cholesterol + NADH + O2 + H(+) = 7-dehydrocholesterol + NAD(+) + 2 H2O [RHEA:51644]
Member: cholesterol 7-desaturase (EC 1.14.19.21). Genes: DGUA_6G019857 (A0A3B0KWH2)
  cholesterol + NADH + O2 + H(+) = 7-dehydrocholesterol + NAD(+) + 2 H2O [RHEA:51644]
  cholesterol + NADPH + O2 + H(+) = 7-dehydrocholesterol + NADP(+) + 2 H2O [RHEA:45024]
